Organism: Flavobacterium beibuense F44-8. Proteins placed by automatic annotation (unreviewed entries).

Sub-pathway: L-homocysteine from S-adenosyl-L-homocysteine
Step 1 of 1: adenosylhomocysteinase (EC 3.13.2.1). Genes: ahcY (Q763_16135, A0A0A2LI96)
  S-adenosyl-L-homocysteine + H2O = L-homocysteine + adenosine [RHEA:21708]

Pathway: L-homocysteine biosynthesis (amino-acid biosynthesis) in Flavobacterium beibuense F44-8.
